Pathway: Base excision repair - Pseudomonas oryziphila
KEGG pathway pory03410
Organism: Pseudomonas oryziphila (Prokaryotes > Bacteria > other Gammaproteobacteria > Pseudomonas)
Projected from a reference pathway through KEGG orthologs, so not all of it need apply to this organism.
Class: Genetic Information Processing > Replication and repair

Base excision repair (BER) is the predominant DNA damage repair pathway for the processing of small base lesions, derived from oxidation and alkylation damages. BER is normally defined as DNA repair initiated by lesion-specific DNA glycosylases and completed by either of the two sub-pathways: short-patch BER where only one nucleotide is replaced and long-patch BER where 2-13 nucleotides are replaced. Each sub-pathway of BER relies on the formation of protein complexes that assemble at the site of the DNA lesion and facilitate repair in a coordinated fashion. This process of complex formation appears to provide an increase in specificity and efficiency to the BER pathway, thereby facilitating the maintenance of genome integrity by preventing the accumulation of highly toxic repair intermediates.

Genes
nth (EJA05_05940): endonuclease III [K10773; EC 3.2.2.-, 4.2.99.18]
EJA05_05555: uracil-DNA glycosylase [K03648; EC 3.2.2.27]
EJA05_01565: adenine DNA glycosylase [K03575; EC 3.2.2.31]
EJA05_03275: DNA-3-methyladenine glycosylase [K03652; EC 3.2.2.21]
EJA05_26760: bifunctional DNA-formamidopyrimidine glycosylase/DNA-(apurinic or apyrimidinic site) lyase [K10563; EC 3.2.2.23, 4.2.99.18]
EJA05_24240: DNA-3-methyladenine glycosylase 2 family protein [K01247; EC 3.2.2.21]
EJA05_12015: DNA-3-methyladenine glycosylase 2 family protein [K13529; EC 3.2.2.21]
EJA05_00090: DNA-3-methyladenine glycosylase I [K01246; EC 3.2.2.20]
EJA05_27545: exodeoxyribonuclease III [K01142; EC 3.1.11.2]
EJA05_14950: exodeoxyribonuclease III [K01142; EC 3.1.11.2]
polA (EJA05_00405): DNA polymerase I [K02335; EC 2.7.7.7]
recJ (EJA05_22190): single-stranded-DNA-specific exonuclease RecJ [K07462; EC 3.1.-.-]
ligA (EJA05_19740): NAD-dependent DNA ligase LigA [K01972; EC 6.5.1.2]
ligB (EJA05_25845): NAD-dependent DNA ligase LigB [K01972; EC 6.5.1.2]
